L-methionine biosynthesis via de novo pathway in Streptococcus suis BM407

Class: Amino-acid biosynthesis. Proteins placed by automatic annotation (unreviewed entries).

Sub-pathway: L-homoserine from L-aspartate
Step 1 of 3: aspartate kinase (EC 2.7.2.4). Genes: SSUBM407_1684 (A0A0H3MWZ4)
  L-aspartate + ATP = 4-phospho-L-aspartate + ADP [RHEA:23776]
Step 2 of 3: aspartate-semialdehyde dehydrogenase (EC 1.2.1.11). Genes: asd (SSUBM407_1160, A0A0H3N4L9)
  L-aspartate 4-semialdehyde + phosphate + NADP(+) = 4-phospho-L-aspartate + NADPH + H(+) [RHEA:24284]
Step 3 of 3: homoserine dehydrogenase (EC 1.1.1.3). Genes: hom (SSUBM407_1086, A0A0H3MVG1)
  L-homoserine + NADP(+) = L-aspartate 4-semialdehyde + NADPH + H(+) [RHEA:15761]

Sub-pathway: L-methionine from L-homocysteine (MetE route)
Step 1 of 1: 5-methyltetrahydropteroyltriglutamate--homocysteine S-methyltransferase (EC 2.1.1.14). Genes: metE (SSUBM407_1653, A0A0H3N5Y4)
  5-methyltetrahydropteroyltri-L-glutamate + L-homocysteine = tetrahydropteroyltri-L-glutamate + L-methionine [RHEA:21196]

Sub-pathway: O-acetyl-L-homoserine from L-homoserine
Step 1 of 1: homoserine O-acetyltransferase (EC 2.3.1.31). Genes: metA (SSUBM407_0651, A0A0H3MUA0)
  L-homoserine + acetyl-CoA = O-acetyl-L-homoserine + CoA [RHEA:13701]
